Organism: Acanthochromis polyacanthus. Proteins placed by automatic annotation (unreviewed entries).

Member: diacylglycerol kinase (ATP) (EC 2.7.1.107). Genes: ENSAPOG00000008566.1 (A0A3Q1ERI3)
  a 1,2-diacyl-sn-glycerol + ATP = a 1,2-diacyl-sn-glycero-3-phosphate + ADP + H(+) [RHEA:10272]
  1,2-di-(9Z-octadecenoyl)-sn-glycerol + ATP = 1,2-di-(9Z-octadecenoyl)-sn-glycero-3-phosphate + ADP + H(+) [RHEA:40327]
Member: diacylglycerol kinase (ATP) (EC 2.7.1.107); ceramide kinase (EC 2.7.1.138); acylglycerol kinase (EC 2.7.1.94). Genes: ENSAPOG00000018185.1 (A0A3Q1FDT7)
  a 1,2-diacyl-sn-glycerol + ATP = a 1,2-diacyl-sn-glycero-3-phosphate + ADP + H(+) [RHEA:10272]
  1,2-di-(9Z-octadecenoyl)-sn-glycerol + ATP = 1,2-di-(9Z-octadecenoyl)-sn-glycero-3-phosphate + ADP + H(+) [RHEA:40327]
  an N-acylsphing-4-enine + ATP = an N-acylsphing-4-enine 1-phosphate + ADP + H(+) [RHEA:17929]
  a 2-acylglycerol + ATP = a 2-acyl-sn-glycerol 3-phosphate + ADP + H(+) [RHEA:39847]
  1-hexadecanoyl-sn-glycerol + ATP = 1-hexadecanoyl-sn-glycero-3-phosphate + ADP + H(+) [RHEA:43308]
  N-(hexanoyl)sphing-4-enine + ATP = N-hexanoylsphing-4-enine 1-phosphate + ADP + H(+) [RHEA:43312]
  2-(5Z,8Z,11Z,14Z-eicosatetraenoyl)-glycerol + ATP = 2-(5Z,8Z,11Z,14Z-eicosatetraenoyl)-sn-glycero-3-phosphate + ADP + H(+) [RHEA:43316]
  a 1-acyl-sn-glycerol + ATP = a 1-acyl-sn-glycero-3-phosphate + ADP + H(+) [RHEA:33747]
  1-(5Z,8Z,11Z,14Z-eicosatetraenoyl)-sn-glycerol + ATP = 1-(5Z,8Z,11Z,14Z-eicosatetraenoyl)-sn-glycero-3-phosphate + ADP + H(+) [RHEA:43328]
  1-(9Z-octadecenoyl)-sn-glycerol + ATP = 1-(9Z-octadecenoyl)-sn-glycero-3-phosphate + ADP + H(+) [RHEA:41079]
  a monoacylglycerol + ATP = a monoacyl-sn-glycero-3-phosphate + ADP + H(+) [RHEA:19293]
Member: diacylglycerol kinase (ATP) (EC 2.7.1.107). Genes: ENSAPOG00000005486.1 (A0A3Q1G3V9), ENSAPOG00000019527.1 (A0A3Q1GN79)
  a 1,2-diacyl-sn-glycerol + ATP = a 1,2-diacyl-sn-glycero-3-phosphate + ADP + H(+) [RHEA:10272]
  1,2-di-(9Z-octadecenoyl)-sn-glycerol + ATP = 1,2-di-(9Z-octadecenoyl)-sn-glycero-3-phosphate + ADP + H(+) [RHEA:40327]
  1-octadecanoyl-2-(5Z,8Z,11Z,14Z-eicosatetraenoyl)-sn-glycerol + ATP = 1-octadecanoyl-2-(5Z,8Z,11Z,14Z-eicosatetraenoyl)-sn-glycero-3-phosphate + ADP + H(+) [RHEA:40323]
Member: diacylglycerol kinase (ATP) (EC 2.7.1.107). Genes: ENSAPOG00000000251.1 (A0A3Q1EQF5)
  a 1,2-diacyl-sn-glycerol + ATP = a 1,2-diacyl-sn-glycero-3-phosphate + ADP + H(+) [RHEA:10272]
  1,2-di-(9Z-octadecenoyl)-sn-glycerol + ATP = 1,2-di-(9Z-octadecenoyl)-sn-glycero-3-phosphate + ADP + H(+) [RHEA:40327]
  1-octadecanoyl-2-(5Z,8Z,11Z,14Z-eicosatetraenoyl)-sn-glycerol + ATP = 1-octadecanoyl-2-(5Z,8Z,11Z,14Z-eicosatetraenoyl)-sn-glycero-3-phosphate + ADP + H(+) [RHEA:40323]
  1,2-didecanoyl-sn-glycerol + ATP = 1,2-didecanoyl-sn-glycero-3-phosphate + ADP + H(+) [RHEA:43428]
Member: diacylglycerol kinase (ATP) (EC 2.7.1.107); alkylglycerol kinase (EC 2.7.1.93). Genes: ENSAPOG00000000567.1 (A0A3Q1GGP2)
  a 1,2-diacyl-sn-glycerol + ATP = a 1,2-diacyl-sn-glycero-3-phosphate + ADP + H(+) [RHEA:10272]
  1,2-di-(9Z-octadecenoyl)-sn-glycerol + ATP = 1,2-di-(9Z-octadecenoyl)-sn-glycero-3-phosphate + ADP + H(+) [RHEA:40327]
  1-octadecanoyl-2-(5Z,8Z,11Z,14Z-eicosatetraenoyl)-sn-glycerol + ATP = 1-octadecanoyl-2-(5Z,8Z,11Z,14Z-eicosatetraenoyl)-sn-glycero-3-phosphate + ADP + H(+) [RHEA:40323]
  1,2-didecanoyl-sn-glycerol + ATP = 1,2-didecanoyl-sn-glycero-3-phosphate + ADP + H(+) [RHEA:43428]
  a 1-O-alkyl-sn-glycerol + ATP = a 1-O-alkyl-sn-glycero-3-phosphate + ADP + H(+) [RHEA:16937]
  1-O-hexadecyl-2-acetyl-sn-glycerol + ATP = 1-O-hexadecyl-2-acetyl-sn-glycero-3-phosphate + ADP + H(+) [RHEA:41676]
  1-O-alkyl-2-acyl-sn-glycerol + ATP = 1-O-alkyl-2-acyl-sn-glycero-3-phosphate + ADP + H(+) [RHEA:44072]
  1-O-hexadecyl-sn-glycerol + ATP = 1-O-hexadecyl-sn-glycero-3-phosphate + ADP + H(+) [RHEA:41672]
  1-O-hexadecyl-2-(5Z,8Z,11Z,14Z-eicosatetraenoyl)-sn-glycerol + ATP = 1-O-hexadecyl-2-(5Z,8Z,11Z,14Z-eicosatetraenoyl)-sn-glycero-3-phosphate + ADP + H(+) [RHEA:40403]
  1-hexadecanoyl-2-(9Z-octadecenoyl)-sn-glycerol + ATP = 1-hexadecanoyl-2-(9Z-octadecenoyl)-sn-glycero-3-phosphate + ADP + H(+) [RHEA:43416]
  1-O-hexadecyl-2-(9Z-octadecenoyl)-sn-glycerol + ATP = 1-O-hexadecyl-2-(9Z-octadecenoyl)-sn-glycero-3-phosphate + ADP + H(+) [RHEA:40407]
  1-hexadecanoyl-2-(5Z,8Z,11Z,14Z-eicosatetraenoyl)-sn-glycerol + ATP = 1-hexadecanoyl-2-(5Z,8Z,11Z,14Z-eicosatetraenoyl)-sn-glycero-3-phosphate + ADP + H(+) [RHEA:40335]
  1-eicosanoyl-2-(5Z,8Z,11Z,14Z)-eicosatetraenoyl-sn-glycerol + ATP = 1-eicosanoyl-2-(5Z,8Z,11Z,14Z)-eicosatetraenoyl-sn-glycero-3-phosphate + ADP + H(+) [RHEA:40331]
  1,2-di-(5Z,8Z,11Z,14Z)-eicosatetraenoyl-sn-glycerol + ATP = 1,2-di-(5Z,8Z,11Z,14Z)-eicosatetraenoyl-sn-glycero-3-phosphate + ADP + H(+) [RHEA:40351]
  1-octadecanoyl-2-(9Z-octadecenoyl)-sn-glycerol + ATP = 1-octadecanoyl-2-(9Z-octadecenoyl)-sn-glycero-3-phosphate + ADP + H(+) [RHEA:43424]
  1-octadecanoyl-2-(4Z,7Z,10Z,13Z,16Z,19Z-docosahexaenoyl)-sn-glycerol + ATP = 1-octadecanoyl-2-(4Z,7Z,10Z,13Z,16Z,19Z-docosahexaenoyl)-sn-glycero-3-phosphate + ADP + H(+) [RHEA:40359]
  1,2-ditetradecanoyl-sn-glycerol + ATP = 1,2-ditetradecanoyl-sn-glycero-3-phosphate + ADP + H(+) [RHEA:43444]
  1-(9Z-octadecenoyl)-2-hexadecanoyl-sn-glycerol + ATP = 1-(9Z)-octadecenoyl-2-hexadecanoyl-sn-glycero-3-phosphate + ADP + H(+) [RHEA:43420]
Member: diacylglycerol kinase (ATP) (EC 2.7.1.107); alkylglycerol kinase (EC 2.7.1.93). Genes: ENSAPOG00000022664.1 (A0A3Q1FPR2)
  a 1,2-diacyl-sn-glycerol + ATP = a 1,2-diacyl-sn-glycero-3-phosphate + ADP + H(+) [RHEA:10272]
  1,2-di-(9Z-octadecenoyl)-sn-glycerol + ATP = 1,2-di-(9Z-octadecenoyl)-sn-glycero-3-phosphate + ADP + H(+) [RHEA:40327]
  1-octadecanoyl-2-(5Z,8Z,11Z,14Z-eicosatetraenoyl)-sn-glycerol + ATP = 1-octadecanoyl-2-(5Z,8Z,11Z,14Z-eicosatetraenoyl)-sn-glycero-3-phosphate + ADP + H(+) [RHEA:40323]
  1,2-didecanoyl-sn-glycerol + ATP = 1,2-didecanoyl-sn-glycero-3-phosphate + ADP + H(+) [RHEA:43428]
  a 1-O-alkyl-sn-glycerol + ATP = a 1-O-alkyl-sn-glycero-3-phosphate + ADP + H(+) [RHEA:16937]
  1-O-alkyl-2-acyl-sn-glycerol + ATP = 1-O-alkyl-2-acyl-sn-glycero-3-phosphate + ADP + H(+) [RHEA:44072]
  1-O-hexadecyl-2-acetyl-sn-glycerol + ATP = 1-O-hexadecyl-2-acetyl-sn-glycero-3-phosphate + ADP + H(+) [RHEA:41676]
  1-O-hexadecyl-sn-glycerol + ATP = 1-O-hexadecyl-sn-glycero-3-phosphate + ADP + H(+) [RHEA:41672]
  1-O-hexadecyl-2-(5Z,8Z,11Z,14Z-eicosatetraenoyl)-sn-glycerol + ATP = 1-O-hexadecyl-2-(5Z,8Z,11Z,14Z-eicosatetraenoyl)-sn-glycero-3-phosphate + ADP + H(+) [RHEA:40403]
  1-hexadecanoyl-2-(9Z-octadecenoyl)-sn-glycerol + ATP = 1-hexadecanoyl-2-(9Z-octadecenoyl)-sn-glycero-3-phosphate + ADP + H(+) [RHEA:43416]
  1-O-hexadecyl-2-(9Z-octadecenoyl)-sn-glycerol + ATP = 1-O-hexadecyl-2-(9Z-octadecenoyl)-sn-glycero-3-phosphate + ADP + H(+) [RHEA:40407]
  1,2-dihexadecanoyl-sn-glycerol + ATP = 1,2-dihexadecanoyl-sn-glycero-3-phosphate + ADP + H(+) [RHEA:63324]
  2-(9Z-octadecenoyl)-glycerol + ATP = 2-(9Z-octadecenoyl)-sn-glycero-3-phosphate + ADP + H(+) [RHEA:63328]
Member: diacylglycerol kinase (ATP) (EC 2.7.1.107); alkylglycerol kinase (EC 2.7.1.93). Genes: ENSAPOG00000000567.1 (A0A3Q1GGQ8)
  a 1,2-diacyl-sn-glycerol + ATP = a 1,2-diacyl-sn-glycero-3-phosphate + ADP + H(+) [RHEA:10272]
  1,2-di-(9Z-octadecenoyl)-sn-glycerol + ATP = 1,2-di-(9Z-octadecenoyl)-sn-glycero-3-phosphate + ADP + H(+) [RHEA:40327]
  1-octadecanoyl-2-(5Z,8Z,11Z,14Z-eicosatetraenoyl)-sn-glycerol + ATP = 1-octadecanoyl-2-(5Z,8Z,11Z,14Z-eicosatetraenoyl)-sn-glycero-3-phosphate + ADP + H(+) [RHEA:40323]
  1,2-didecanoyl-sn-glycerol + ATP = 1,2-didecanoyl-sn-glycero-3-phosphate + ADP + H(+) [RHEA:43428]
  1-O-hexadecyl-sn-glycerol + ATP = 1-O-hexadecyl-sn-glycero-3-phosphate + ADP + H(+) [RHEA:41672]
  1-O-hexadecyl-2-acetyl-sn-glycerol + ATP = 1-O-hexadecyl-2-acetyl-sn-glycero-3-phosphate + ADP + H(+) [RHEA:41676]
  1-O-alkyl-2-acyl-sn-glycerol + ATP = 1-O-alkyl-2-acyl-sn-glycero-3-phosphate + ADP + H(+) [RHEA:44072]
  a 1-O-alkyl-sn-glycerol + ATP = a 1-O-alkyl-sn-glycero-3-phosphate + ADP + H(+) [RHEA:16937]
  1-O-hexadecyl-2-(9Z-octadecenoyl)-sn-glycerol + ATP = 1-O-hexadecyl-2-(9Z-octadecenoyl)-sn-glycero-3-phosphate + ADP + H(+) [RHEA:40407]
  1-O-hexadecyl-2-(5Z,8Z,11Z,14Z-eicosatetraenoyl)-sn-glycerol + ATP = 1-O-hexadecyl-2-(5Z,8Z,11Z,14Z-eicosatetraenoyl)-sn-glycero-3-phosphate + ADP + H(+) [RHEA:40403]
  1-hexadecanoyl-2-(9Z-octadecenoyl)-sn-glycerol + ATP = 1-hexadecanoyl-2-(9Z-octadecenoyl)-sn-glycero-3-phosphate + ADP + H(+) [RHEA:43416]
  1-eicosanoyl-2-(5Z,8Z,11Z,14Z)-eicosatetraenoyl-sn-glycerol + ATP = 1-eicosanoyl-2-(5Z,8Z,11Z,14Z)-eicosatetraenoyl-sn-glycero-3-phosphate + ADP + H(+) [RHEA:40331]
  1,2-di-(5Z,8Z,11Z,14Z)-eicosatetraenoyl-sn-glycerol + ATP = 1,2-di-(5Z,8Z,11Z,14Z)-eicosatetraenoyl-sn-glycero-3-phosphate + ADP + H(+) [RHEA:40351]
  1-hexadecanoyl-2-(5Z,8Z,11Z,14Z-eicosatetraenoyl)-sn-glycerol + ATP = 1-hexadecanoyl-2-(5Z,8Z,11Z,14Z-eicosatetraenoyl)-sn-glycero-3-phosphate + ADP + H(+) [RHEA:40335]
  1-(9Z-octadecenoyl)-2-hexadecanoyl-sn-glycerol + ATP = 1-(9Z)-octadecenoyl-2-hexadecanoyl-sn-glycero-3-phosphate + ADP + H(+) [RHEA:43420]
  1-octadecanoyl-2-(9Z-octadecenoyl)-sn-glycerol + ATP = 1-octadecanoyl-2-(9Z-octadecenoyl)-sn-glycero-3-phosphate + ADP + H(+) [RHEA:43424]
  1-octadecanoyl-2-(4Z,7Z,10Z,13Z,16Z,19Z-docosahexaenoyl)-sn-glycerol + ATP = 1-octadecanoyl-2-(4Z,7Z,10Z,13Z,16Z,19Z-docosahexaenoyl)-sn-glycero-3-phosphate + ADP + H(+) [RHEA:40359]
  1,2-ditetradecanoyl-sn-glycerol + ATP = 1,2-ditetradecanoyl-sn-glycero-3-phosphate + ADP + H(+) [RHEA:43444]
Member: diacylglycerol kinase (ATP) (EC 2.7.1.107); alkylglycerol kinase (EC 2.7.1.93). Genes: ENSAPOG00000000567.1 (A0A3Q1FK22)
  a 1,2-diacyl-sn-glycerol + ATP = a 1,2-diacyl-sn-glycero-3-phosphate + ADP + H(+) [RHEA:10272]
  1,2-di-(9Z-octadecenoyl)-sn-glycerol + ATP = 1,2-di-(9Z-octadecenoyl)-sn-glycero-3-phosphate + ADP + H(+) [RHEA:40327]
  1-octadecanoyl-2-(5Z,8Z,11Z,14Z-eicosatetraenoyl)-sn-glycerol + ATP = 1-octadecanoyl-2-(5Z,8Z,11Z,14Z-eicosatetraenoyl)-sn-glycero-3-phosphate + ADP + H(+) [RHEA:40323]
  1,2-didecanoyl-sn-glycerol + ATP = 1,2-didecanoyl-sn-glycero-3-phosphate + ADP + H(+) [RHEA:43428]
  1-O-hexadecyl-2-acetyl-sn-glycerol + ATP = 1-O-hexadecyl-2-acetyl-sn-glycero-3-phosphate + ADP + H(+) [RHEA:41676]
  1-O-alkyl-2-acyl-sn-glycerol + ATP = 1-O-alkyl-2-acyl-sn-glycero-3-phosphate + ADP + H(+) [RHEA:44072]
  1-O-hexadecyl-sn-glycerol + ATP = 1-O-hexadecyl-sn-glycero-3-phosphate + ADP + H(+) [RHEA:41672]
  a 1-O-alkyl-sn-glycerol + ATP = a 1-O-alkyl-sn-glycero-3-phosphate + ADP + H(+) [RHEA:16937]
  1-O-hexadecyl-2-(9Z-octadecenoyl)-sn-glycerol + ATP = 1-O-hexadecyl-2-(9Z-octadecenoyl)-sn-glycero-3-phosphate + ADP + H(+) [RHEA:40407]
  1-O-hexadecyl-2-(5Z,8Z,11Z,14Z-eicosatetraenoyl)-sn-glycerol + ATP = 1-O-hexadecyl-2-(5Z,8Z,11Z,14Z-eicosatetraenoyl)-sn-glycero-3-phosphate + ADP + H(+) [RHEA:40403]
  1-hexadecanoyl-2-(9Z-octadecenoyl)-sn-glycerol + ATP = 1-hexadecanoyl-2-(9Z-octadecenoyl)-sn-glycero-3-phosphate + ADP + H(+) [RHEA:43416]
  1,2-di-(5Z,8Z,11Z,14Z)-eicosatetraenoyl-sn-glycerol + ATP = 1,2-di-(5Z,8Z,11Z,14Z)-eicosatetraenoyl-sn-glycero-3-phosphate + ADP + H(+) [RHEA:40351]
  1-hexadecanoyl-2-(5Z,8Z,11Z,14Z-eicosatetraenoyl)-sn-glycerol + ATP = 1-hexadecanoyl-2-(5Z,8Z,11Z,14Z-eicosatetraenoyl)-sn-glycero-3-phosphate + ADP + H(+) [RHEA:40335]
  1-eicosanoyl-2-(5Z,8Z,11Z,14Z)-eicosatetraenoyl-sn-glycerol + ATP = 1-eicosanoyl-2-(5Z,8Z,11Z,14Z)-eicosatetraenoyl-sn-glycero-3-phosphate + ADP + H(+) [RHEA:40331]
  1-octadecanoyl-2-(9Z-octadecenoyl)-sn-glycerol + ATP = 1-octadecanoyl-2-(9Z-octadecenoyl)-sn-glycero-3-phosphate + ADP + H(+) [RHEA:43424]
  1-(9Z-octadecenoyl)-2-hexadecanoyl-sn-glycerol + ATP = 1-(9Z)-octadecenoyl-2-hexadecanoyl-sn-glycero-3-phosphate + ADP + H(+) [RHEA:43420]
  1,2-ditetradecanoyl-sn-glycerol + ATP = 1,2-ditetradecanoyl-sn-glycero-3-phosphate + ADP + H(+) [RHEA:43444]
  1-octadecanoyl-2-(4Z,7Z,10Z,13Z,16Z,19Z-docosahexaenoyl)-sn-glycerol + ATP = 1-octadecanoyl-2-(4Z,7Z,10Z,13Z,16Z,19Z-docosahexaenoyl)-sn-glycero-3-phosphate + ADP + H(+) [RHEA:40359]
Member: diacylglycerol kinase (ATP) (EC 2.7.1.107); alkylglycerol kinase (EC 2.7.1.93). Genes: ENSAPOG00000006577.1 (A0A3Q1G9B5)
  a 1,2-diacyl-sn-glycerol + ATP = a 1,2-diacyl-sn-glycero-3-phosphate + ADP + H(+) [RHEA:10272]
  1,2-di-(9Z-octadecenoyl)-sn-glycerol + ATP = 1,2-di-(9Z-octadecenoyl)-sn-glycero-3-phosphate + ADP + H(+) [RHEA:40327]
  1-octadecanoyl-2-(5Z,8Z,11Z,14Z-eicosatetraenoyl)-sn-glycerol + ATP = 1-octadecanoyl-2-(5Z,8Z,11Z,14Z-eicosatetraenoyl)-sn-glycero-3-phosphate + ADP + H(+) [RHEA:40323]
  1,2-didecanoyl-sn-glycerol + ATP = 1,2-didecanoyl-sn-glycero-3-phosphate + ADP + H(+) [RHEA:43428]
  1-O-alkyl-2-acyl-sn-glycerol + ATP = 1-O-alkyl-2-acyl-sn-glycero-3-phosphate + ADP + H(+) [RHEA:44072]
  a 1-O-alkyl-sn-glycerol + ATP = a 1-O-alkyl-sn-glycero-3-phosphate + ADP + H(+) [RHEA:16937]
  1-O-hexadecyl-2-acetyl-sn-glycerol + ATP = 1-O-hexadecyl-2-acetyl-sn-glycero-3-phosphate + ADP + H(+) [RHEA:41676]
  1-O-hexadecyl-sn-glycerol + ATP = 1-O-hexadecyl-sn-glycero-3-phosphate + ADP + H(+) [RHEA:41672]
  1-O-hexadecyl-2-(5Z,8Z,11Z,14Z-eicosatetraenoyl)-sn-glycerol + ATP = 1-O-hexadecyl-2-(5Z,8Z,11Z,14Z-eicosatetraenoyl)-sn-glycero-3-phosphate + ADP + H(+) [RHEA:40403]
  1-hexadecanoyl-2-(9Z-octadecenoyl)-sn-glycerol + ATP = 1-hexadecanoyl-2-(9Z-octadecenoyl)-sn-glycero-3-phosphate + ADP + H(+) [RHEA:43416]
  1-O-hexadecyl-2-(9Z-octadecenoyl)-sn-glycerol + ATP = 1-O-hexadecyl-2-(9Z-octadecenoyl)-sn-glycero-3-phosphate + ADP + H(+) [RHEA:40407]
  1,2-dihexadecanoyl-sn-glycerol + ATP = 1,2-dihexadecanoyl-sn-glycero-3-phosphate + ADP + H(+) [RHEA:63324]
  2-(9Z-octadecenoyl)-glycerol + ATP = 2-(9Z-octadecenoyl)-sn-glycero-3-phosphate + ADP + H(+) [RHEA:63328]
Member: diacylglycerol kinase (ATP) (EC 2.7.1.107). Genes: ENSAPOG00000006843.1 (A0A3Q1EML4)
  a 1,2-diacyl-sn-glycerol + ATP = a 1,2-diacyl-sn-glycero-3-phosphate + ADP + H(+) [RHEA:10272]
  1,2-di-(9Z-octadecenoyl)-sn-glycerol + ATP = 1,2-di-(9Z-octadecenoyl)-sn-glycero-3-phosphate + ADP + H(+) [RHEA:40327]
  1-octadecanoyl-2-(9Z,12Z)-octadecadienoyl-sn-glycerol + ATP = 1-octadecanoyl-2-(9Z,12Z-octadecadienoyl)-sn-glycero-3-phosphate + ADP + H(+) [RHEA:40339]
  1-hexadecanoyl-2-(5Z,8Z,11Z,14Z-eicosatetraenoyl)-sn-glycerol + ATP = 1-hexadecanoyl-2-(5Z,8Z,11Z,14Z-eicosatetraenoyl)-sn-glycero-3-phosphate + ADP + H(+) [RHEA:40335]
  1-eicosanoyl-2-(5Z,8Z,11Z,14Z)-eicosatetraenoyl-sn-glycerol + ATP = 1-eicosanoyl-2-(5Z,8Z,11Z,14Z)-eicosatetraenoyl-sn-glycero-3-phosphate + ADP + H(+) [RHEA:40331]
  1,2-di-(5Z,8Z,11Z,14Z)-eicosatetraenoyl-sn-glycerol + ATP = 1,2-di-(5Z,8Z,11Z,14Z)-eicosatetraenoyl-sn-glycero-3-phosphate + ADP + H(+) [RHEA:40351]
  1,2-di-(9Z,12Z-octadecadienoyl)-sn-glycerol + ATP = 1,2-di-(9Z,12Z-octadecadienoyl)-sn-glycero-3-phosphate + ADP + H(+) [RHEA:40355]
Member: diacylglycerol kinase (ATP) (EC 2.7.1.107). Genes: ENSAPOG00000006843.1 (A0A3Q1EKS3)
  a 1,2-diacyl-sn-glycerol + ATP = a 1,2-diacyl-sn-glycero-3-phosphate + ADP + H(+) [RHEA:10272]
  1,2-di-(9Z-octadecenoyl)-sn-glycerol + ATP = 1,2-di-(9Z-octadecenoyl)-sn-glycero-3-phosphate + ADP + H(+) [RHEA:40327]
  1-octadecanoyl-2-(9Z,12Z)-octadecadienoyl-sn-glycerol + ATP = 1-octadecanoyl-2-(9Z,12Z-octadecadienoyl)-sn-glycero-3-phosphate + ADP + H(+) [RHEA:40339]
  1-hexadecanoyl-2-(5Z,8Z,11Z,14Z-eicosatetraenoyl)-sn-glycerol + ATP = 1-hexadecanoyl-2-(5Z,8Z,11Z,14Z-eicosatetraenoyl)-sn-glycero-3-phosphate + ADP + H(+) [RHEA:40335]
  1,2-di-(5Z,8Z,11Z,14Z)-eicosatetraenoyl-sn-glycerol + ATP = 1,2-di-(5Z,8Z,11Z,14Z)-eicosatetraenoyl-sn-glycero-3-phosphate + ADP + H(+) [RHEA:40351]
  1-eicosanoyl-2-(5Z,8Z,11Z,14Z)-eicosatetraenoyl-sn-glycerol + ATP = 1-eicosanoyl-2-(5Z,8Z,11Z,14Z)-eicosatetraenoyl-sn-glycero-3-phosphate + ADP + H(+) [RHEA:40331]
  1,2-di-(9Z,12Z-octadecadienoyl)-sn-glycerol + ATP = 1,2-di-(9Z,12Z-octadecadienoyl)-sn-glycero-3-phosphate + ADP + H(+) [RHEA:40355]
Member: diacylglycerol kinase (ATP) (EC 2.7.1.107); ceramide kinase (EC 2.7.1.138); acylglycerol kinase (EC 2.7.1.94). Genes: ENSAPOG00000011199.1 (A0A3Q1G8X2)
  a 1,2-diacyl-sn-glycerol + ATP = a 1,2-diacyl-sn-glycero-3-phosphate + ADP + H(+) [RHEA:10272]
  1,2-di-(9Z-octadecenoyl)-sn-glycerol + ATP = 1,2-di-(9Z-octadecenoyl)-sn-glycero-3-phosphate + ADP + H(+) [RHEA:40327]
  1-hexadecanoyl-sn-glycerol + ATP = 1-hexadecanoyl-sn-glycero-3-phosphate + ADP + H(+) [RHEA:43308]
  N-(hexanoyl)sphing-4-enine + ATP = N-hexanoylsphing-4-enine 1-phosphate + ADP + H(+) [RHEA:43312]
  2-(5Z,8Z,11Z,14Z-eicosatetraenoyl)-glycerol + ATP = 2-(5Z,8Z,11Z,14Z-eicosatetraenoyl)-sn-glycero-3-phosphate + ADP + H(+) [RHEA:43316]
  a 2-acylglycerol + ATP = a 2-acyl-sn-glycerol 3-phosphate + ADP + H(+) [RHEA:39847]
  1-(9Z-octadecenoyl)-sn-glycerol + ATP = 1-(9Z-octadecenoyl)-sn-glycero-3-phosphate + ADP + H(+) [RHEA:41079]
  an N-acylsphing-4-enine + ATP = an N-acylsphing-4-enine 1-phosphate + ADP + H(+) [RHEA:17929]
  a 1-acyl-sn-glycerol + ATP = a 1-acyl-sn-glycero-3-phosphate + ADP + H(+) [RHEA:33747]
  1-(5Z,8Z,11Z,14Z-eicosatetraenoyl)-sn-glycerol + ATP = 1-(5Z,8Z,11Z,14Z-eicosatetraenoyl)-sn-glycero-3-phosphate + ADP + H(+) [RHEA:43328]
  a monoacylglycerol + ATP = a monoacyl-sn-glycero-3-phosphate + ADP + H(+) [RHEA:19293]
Member: diacylglycerol O-acyltransferase (EC 2.3.1.20); retinol O-fatty-acyltransferase (EC 2.3.1.76). Genes: ENSAPOG00000015313.1 (A0A3Q1GPP1)
  2-(9Z-octadecenoyl)-glycerol + (9Z)-octadecenoyl-CoA = 1,2-di-(9Z-octadecenoyl)-sn-glycerol + CoA [RHEA:37911]
  1-(9Z-octadecenoyl)-glycerol + (9Z)-octadecenoyl-CoA = 1,2-di-(9Z-octadecenoyl)-glycerol + CoA [RHEA:37915]
  an acyl-CoA + a 1,2-diacyl-sn-glycerol = a triacyl-sn-glycerol + CoA [RHEA:10868]
  all-trans-retinol + hexadecanoyl-CoA = all-trans-retinyl hexadecanoate + CoA [RHEA:38175]
  1,2-di-(9Z-octadecenoyl)-sn-glycerol + (9Z)-octadecenoyl-CoA = 1,2,3-tri-(9Z-octadecenoyl)-glycerol + CoA [RHEA:38219]
  1,2-di-(9Z-octadecenoyl)-sn-glycerol + hexadecanoyl-CoA = 1,2-di-(9Z)-octadecenoyl-3-hexadecanoyl-sn-glycerol + CoA [RHEA:38163]
  2,3-di-(9Z)-octadecenoyl-sn-glycerol + (9Z)-octadecenoyl-CoA = 1,2,3-tri-(9Z-octadecenoyl)-glycerol + CoA [RHEA:38439]
  1-O-(9Z-octadecyl)-3-(9Z-octadecenoyl)-glycerol + (9Z)-octadecenoyl-CoA = 1-O-(9Z-octadecenyl)-2,3-di-(9Z-octadecenoyl)glycerol + CoA [RHEA:55344]
  2-(9Z-octadecenoyl)-glycerol + hexadecanoyl-CoA = 1-hexadecanoyl-2-(9Z-octadecenoyl)-sn-glycerol + CoA [RHEA:38071]
  all-trans-retinol + an acyl-CoA = an all-trans-retinyl ester + CoA [RHEA:11488]
  1,3-di-(9Z-octadecenoyl)-glycerol + (9Z)-octadecenoyl-CoA = 1,2,3-tri-(9Z-octadecenoyl)-glycerol + CoA [RHEA:38435]
  hexadecane-1,2-diol + hexadecanoyl-CoA = 2-hydroxyhexadecyl hexadecanoate + CoA [RHEA:38171]
  hexadecane-1,2-diol + 2 hexadecanoyl-CoA = 1,2-O,O-dihexadecanoyl-1,2-hexadecanediol + 2 CoA [RHEA:38211]
  hexadecan-1-ol + hexadecanoyl-CoA = hexadecyl hexadecanoate + CoA [RHEA:38167]
  13-cis-retinol + hexadecanoyl-CoA = 13-cis-retinyl hexadecanoate + CoA [RHEA:55296]
  1,2-di-(9Z-octadecenoyl)-glycerol + (9Z)-octadecenoate + H(+) = 1,2,3-tri-(9Z-octadecenoyl)-glycerol + H2O [RHEA:38379]
  1-O-(9Z-octadecenyl)-glycerol + (9Z)-octadecenoyl-CoA = 1-O-(9Z-octadecyl)-3-(9Z-octadecenoyl)-glycerol + CoA [RHEA:55340]
  1-octadecanoyl-2-(5Z,8Z,11Z,14Z-eicosatetraenoyl)-sn-glycerol + (9Z)-octadecenoyl-CoA = 1-octadecanoyl-2-(5Z,8Z,11Z,14Z)-eicosatetraenoyl-3-(9Z)-octadecenoyl-sn-glycerol + CoA [RHEA:38307]
Member: diacylglycerol kinase (ATP) (EC 2.7.1.107). Genes: ENSAPOG00000006579.1 (A0A3Q1ENE3)
  1,2-di-(9Z-octadecenoyl)-sn-glycerol + ATP = 1,2-di-(9Z-octadecenoyl)-sn-glycero-3-phosphate + ADP + H(+) [RHEA:40327]
  a 1,2-diacyl-sn-glycerol + ATP = a 1,2-diacyl-sn-glycero-3-phosphate + ADP + H(+) [RHEA:10272]
Member: diacylglycerol kinase (ATP) (EC 2.7.1.107). Genes: ENSAPOG00000019527.1 (A0A3Q1FJ41)
  1,2-di-(9Z-octadecenoyl)-sn-glycerol + ATP = 1,2-di-(9Z-octadecenoyl)-sn-glycero-3-phosphate + ADP + H(+) [RHEA:40327]
  a 1,2-diacyl-sn-glycerol + ATP = a 1,2-diacyl-sn-glycero-3-phosphate + ADP + H(+) [RHEA:10272]
  1-octadecanoyl-2-(5Z,8Z,11Z,14Z-eicosatetraenoyl)-sn-glycerol + ATP = 1-octadecanoyl-2-(5Z,8Z,11Z,14Z-eicosatetraenoyl)-sn-glycero-3-phosphate + ADP + H(+) [RHEA:40323]
Member: diacylglycerol kinase (ATP) (EC 2.7.1.107); alkylglycerol kinase (EC 2.7.1.93). Genes: ENSAPOG00000000567.1 (A0A3Q1FHX6)
  1,2-di-(9Z-octadecenoyl)-sn-glycerol + ATP = 1,2-di-(9Z-octadecenoyl)-sn-glycero-3-phosphate + ADP + H(+) [RHEA:40327]
  a 1,2-diacyl-sn-glycerol + ATP = a 1,2-diacyl-sn-glycero-3-phosphate + ADP + H(+) [RHEA:10272]
  1-octadecanoyl-2-(5Z,8Z,11Z,14Z-eicosatetraenoyl)-sn-glycerol + ATP = 1-octadecanoyl-2-(5Z,8Z,11Z,14Z-eicosatetraenoyl)-sn-glycero-3-phosphate + ADP + H(+) [RHEA:40323]
  1,2-didecanoyl-sn-glycerol + ATP = 1,2-didecanoyl-sn-glycero-3-phosphate + ADP + H(+) [RHEA:43428]
  1-O-hexadecyl-sn-glycerol + ATP = 1-O-hexadecyl-sn-glycero-3-phosphate + ADP + H(+) [RHEA:41672]
  a 1-O-alkyl-sn-glycerol + ATP = a 1-O-alkyl-sn-glycero-3-phosphate + ADP + H(+) [RHEA:16937]
  1-O-hexadecyl-2-acetyl-sn-glycerol + ATP = 1-O-hexadecyl-2-acetyl-sn-glycero-3-phosphate + ADP + H(+) [RHEA:41676]
  1-O-alkyl-2-acyl-sn-glycerol + ATP = 1-O-alkyl-2-acyl-sn-glycero-3-phosphate + ADP + H(+) [RHEA:44072]
  1-O-hexadecyl-2-(9Z-octadecenoyl)-sn-glycerol + ATP = 1-O-hexadecyl-2-(9Z-octadecenoyl)-sn-glycero-3-phosphate + ADP + H(+) [RHEA:40407]
  1-O-hexadecyl-2-(5Z,8Z,11Z,14Z-eicosatetraenoyl)-sn-glycerol + ATP = 1-O-hexadecyl-2-(5Z,8Z,11Z,14Z-eicosatetraenoyl)-sn-glycero-3-phosphate + ADP + H(+) [RHEA:40403]
  1-hexadecanoyl-2-(9Z-octadecenoyl)-sn-glycerol + ATP = 1-hexadecanoyl-2-(9Z-octadecenoyl)-sn-glycero-3-phosphate + ADP + H(+) [RHEA:43416]
  1,2-di-(5Z,8Z,11Z,14Z)-eicosatetraenoyl-sn-glycerol + ATP = 1,2-di-(5Z,8Z,11Z,14Z)-eicosatetraenoyl-sn-glycero-3-phosphate + ADP + H(+) [RHEA:40351]
  1-hexadecanoyl-2-(5Z,8Z,11Z,14Z-eicosatetraenoyl)-sn-glycerol + ATP = 1-hexadecanoyl-2-(5Z,8Z,11Z,14Z-eicosatetraenoyl)-sn-glycero-3-phosphate + ADP + H(+) [RHEA:40335]
  1-eicosanoyl-2-(5Z,8Z,11Z,14Z)-eicosatetraenoyl-sn-glycerol + ATP = 1-eicosanoyl-2-(5Z,8Z,11Z,14Z)-eicosatetraenoyl-sn-glycero-3-phosphate + ADP + H(+) [RHEA:40331]
  1-(9Z-octadecenoyl)-2-hexadecanoyl-sn-glycerol + ATP = 1-(9Z)-octadecenoyl-2-hexadecanoyl-sn-glycero-3-phosphate + ADP + H(+) [RHEA:43420]
  1,2-ditetradecanoyl-sn-glycerol + ATP = 1,2-ditetradecanoyl-sn-glycero-3-phosphate + ADP + H(+) [RHEA:43444]
  1-octadecanoyl-2-(4Z,7Z,10Z,13Z,16Z,19Z-docosahexaenoyl)-sn-glycerol + ATP = 1-octadecanoyl-2-(4Z,7Z,10Z,13Z,16Z,19Z-docosahexaenoyl)-sn-glycero-3-phosphate + ADP + H(+) [RHEA:40359]
  1-octadecanoyl-2-(9Z-octadecenoyl)-sn-glycerol + ATP = 1-octadecanoyl-2-(9Z-octadecenoyl)-sn-glycero-3-phosphate + ADP + H(+) [RHEA:43424]
Member: diacylglycerol kinase (ATP) (EC 2.7.1.107); alkylglycerol kinase (EC 2.7.1.93). Genes: ENSAPOG00000022664.1 (A0A3Q1GPJ6)
  1,2-di-(9Z-octadecenoyl)-sn-glycerol + ATP = 1,2-di-(9Z-octadecenoyl)-sn-glycero-3-phosphate + ADP + H(+) [RHEA:40327]
  a 1,2-diacyl-sn-glycerol + ATP = a 1,2-diacyl-sn-glycero-3-phosphate + ADP + H(+) [RHEA:10272]
  1-octadecanoyl-2-(5Z,8Z,11Z,14Z-eicosatetraenoyl)-sn-glycerol + ATP = 1-octadecanoyl-2-(5Z,8Z,11Z,14Z-eicosatetraenoyl)-sn-glycero-3-phosphate + ADP + H(+) [RHEA:40323]
  1,2-didecanoyl-sn-glycerol + ATP = 1,2-didecanoyl-sn-glycero-3-phosphate + ADP + H(+) [RHEA:43428]
  1-O-hexadecyl-sn-glycerol + ATP = 1-O-hexadecyl-sn-glycero-3-phosphate + ADP + H(+) [RHEA:41672]
  a 1-O-alkyl-sn-glycerol + ATP = a 1-O-alkyl-sn-glycero-3-phosphate + ADP + H(+) [RHEA:16937]
  1-O-hexadecyl-2-acetyl-sn-glycerol + ATP = 1-O-hexadecyl-2-acetyl-sn-glycero-3-phosphate + ADP + H(+) [RHEA:41676]
  1-O-alkyl-2-acyl-sn-glycerol + ATP = 1-O-alkyl-2-acyl-sn-glycero-3-phosphate + ADP + H(+) [RHEA:44072]
  1-O-hexadecyl-2-(9Z-octadecenoyl)-sn-glycerol + ATP = 1-O-hexadecyl-2-(9Z-octadecenoyl)-sn-glycero-3-phosphate + ADP + H(+) [RHEA:40407]
  1-O-hexadecyl-2-(5Z,8Z,11Z,14Z-eicosatetraenoyl)-sn-glycerol + ATP = 1-O-hexadecyl-2-(5Z,8Z,11Z,14Z-eicosatetraenoyl)-sn-glycero-3-phosphate + ADP + H(+) [RHEA:40403]
  1-hexadecanoyl-2-(9Z-octadecenoyl)-sn-glycerol + ATP = 1-hexadecanoyl-2-(9Z-octadecenoyl)-sn-glycero-3-phosphate + ADP + H(+) [RHEA:43416]
  2-(9Z-octadecenoyl)-glycerol + ATP = 2-(9Z-octadecenoyl)-sn-glycero-3-phosphate + ADP + H(+) [RHEA:63328]
  1,2-dihexadecanoyl-sn-glycerol + ATP = 1,2-dihexadecanoyl-sn-glycero-3-phosphate + ADP + H(+) [RHEA:63324]
Member: retinol O-fatty-acyltransferase (EC 2.3.1.76); diacylglycerol O-acyltransferase (EC 2.3.1.20). Genes: ENSAPOG00000015313.1 (A0A3Q1F8D5)
  13-cis-retinol + hexadecanoyl-CoA = 13-cis-retinyl hexadecanoate + CoA [RHEA:55296]
  hexadecane-1,2-diol + 2 hexadecanoyl-CoA = 1,2-O,O-dihexadecanoyl-1,2-hexadecanediol + 2 CoA [RHEA:38211]
  1-octadecanoyl-2-(5Z,8Z,11Z,14Z-eicosatetraenoyl)-sn-glycerol + (9Z)-octadecenoyl-CoA = 1-octadecanoyl-2-(5Z,8Z,11Z,14Z)-eicosatetraenoyl-3-(9Z)-octadecenoyl-sn-glycerol + CoA [RHEA:38307]
  1,2-di-(9Z-octadecenoyl)-glycerol + (9Z)-octadecenoate + H(+) = 1,2,3-tri-(9Z-octadecenoyl)-glycerol + H2O [RHEA:38379]
  all-trans-retinol + an acyl-CoA = an all-trans-retinyl ester + CoA [RHEA:11488]
  hexadecane-1,2-diol + hexadecanoyl-CoA = 2-hydroxyhexadecyl hexadecanoate + CoA [RHEA:38171]
  1-O-(9Z-octadecenyl)-glycerol + (9Z)-octadecenoyl-CoA = 1-O-(9Z-octadecyl)-3-(9Z-octadecenoyl)-glycerol + CoA [RHEA:55340]
  2,3-di-(9Z)-octadecenoyl-sn-glycerol + (9Z)-octadecenoyl-CoA = 1,2,3-tri-(9Z-octadecenoyl)-glycerol + CoA [RHEA:38439]
  1-O-(9Z-octadecyl)-3-(9Z-octadecenoyl)-glycerol + (9Z)-octadecenoyl-CoA = 1-O-(9Z-octadecenyl)-2,3-di-(9Z-octadecenoyl)glycerol + CoA [RHEA:55344]
  hexadecan-1-ol + hexadecanoyl-CoA = hexadecyl hexadecanoate + CoA [RHEA:38167]
  an acyl-CoA + a 1,2-diacyl-sn-glycerol = a triacyl-sn-glycerol + CoA [RHEA:10868]
  1,2-di-(9Z-octadecenoyl)-sn-glycerol + (9Z)-octadecenoyl-CoA = 1,2,3-tri-(9Z-octadecenoyl)-glycerol + CoA [RHEA:38219]
  1,2-di-(9Z-octadecenoyl)-sn-glycerol + hexadecanoyl-CoA = 1,2-di-(9Z)-octadecenoyl-3-hexadecanoyl-sn-glycerol + CoA [RHEA:38163]
  all-trans-retinol + hexadecanoyl-CoA = all-trans-retinyl hexadecanoate + CoA [RHEA:38175]
  1,3-di-(9Z-octadecenoyl)-glycerol + (9Z)-octadecenoyl-CoA = 1,2,3-tri-(9Z-octadecenoyl)-glycerol + CoA [RHEA:38435]
  2-(9Z-octadecenoyl)-glycerol + (9Z)-octadecenoyl-CoA = 1,2-di-(9Z-octadecenoyl)-sn-glycerol + CoA [RHEA:37911]
  1-(9Z-octadecenoyl)-glycerol + (9Z)-octadecenoyl-CoA = 1,2-di-(9Z-octadecenoyl)-glycerol + CoA [RHEA:37915]
  2-(9Z-octadecenoyl)-glycerol + hexadecanoyl-CoA = 1-hexadecanoyl-2-(9Z-octadecenoyl)-sn-glycerol + CoA [RHEA:38071]

Pathway: glycerolipid metabolism (lipid metabolism) in Acanthochromis polyacanthus.
